One subsystem of EMBL GEMs Nereida ignava CECT 5292, a genome-scale metabolic model of Nereida ignava CECT 5292: 15 reactions and 21 genes.
The model file names no subsystems; reactions are grouped by the subsystem or pathway that their identifiers have in BiGG, VMH, KEGG or MetaCyc, so a group may be only a fragment of its pathway.

- D-Glycerate 2-phosphate <=> H2O + Phosphoenolpyruvate in the cytosol. Enolase (EC 4.2.1.11), encoded by WP_048598082.1 or WP_048599838.1.
- ADP + H+ + Phosphoenolpyruvate => ATP + Pyruvate in the cytosol. Pyruvate kinase (EC 2.7.1.40), encoded by fabF or pyk.
- D-Fructose 1,6-bisphosphate <=> Dihydroxyacetone phosphate + Glyceraldehyde 3-phosphate in the cytosol. Fructose-bisphosphate aldolase (EC 4.1.2.13), encoded by WP_048597427.1.
- Dihydroxyacetone phosphate <=> Glyceraldehyde 3-phosphate in the cytosol. Triose-phosphate isomerase (EC 5.3.1.1), encoded by WP_048597428.1 or WP_048598029.1 or WP_048599839.1.
- Glyceraldehyde 3-phosphate + NAD+ + Phosphate <=> 3-Phospho-D-glyceroyl phosphate + H+ + NADH in the cytosol. Glyceraldehyde-3-phosphate dehydrogenase (EC 1.2.1.59), encoded by gap or WP_048599084.1 or WP_048599837.1.
- 3-Phospho-D-glyceroyl phosphate + H+ + NADPH => Glyceraldehyde 3-phosphate + NADP+ + Phosphate in the cytosol. Glyceraldehyde-3-phosphate dehydrogenase (NAD(P)+) (phosphorylating) (EC 1.2.1.59), encoded by gap or WP_048599837.1.
- 3-Phospho-D-glycerate + ATP <=> 3-Phospho-D-glyceroyl phosphate + ADP in the cytosol. Phosphoglycerate kinase (EC 2.7.2.3), encoded by WP_048597428.1.
- D-Fructose 1,6-bisphosphate + H2O => D-Fructose 6-phosphate + Phosphate in the cytosol. Fructose-bisphosphatase (EC 3.1.3.11), encoded by glpX.
- D-Glucose 6-phosphate <=> D-Fructose 6-phosphate in the cytosol. Glucose-6-phosphate isomerase (EC 5.3.1.9), encoded by WP_048597464.1.
- ATP + D-Glucose => ADP + D-Glucose 6-phosphate + H+ in the cytosol. Hexokinase (D-glucose:ATP) (EC 2.7.1.2), encoded by WP_038008229.1 or WP_048597482.1 or WP_048597698.1.
- GTP + Oxaloacetate => CO2 + GDP + Phosphoenolpyruvate in the cytosol. PEPCK re (EC 4.1.1.32), encoded by WP_048598357.1.
- D-Glycerate 2-phosphate <=> 3-Phospho-D-glycerate in the cytosol. Phosphoglycerate mutase (EC 5.4.2.12), encoded by WP_048598639.1 or WP_048599107.1 or WP_048600138.1.
- Glycogen + Phosphate => D-Glucose 1-phosphate in the cytosol. Glycogen phosphorylase, no gene assigned.
- ATP + D-Glucose 1-phosphate + H+ => ADPglucose + Diphosphate in the cytosol. Glucose-1-phosphate adenylyltransferase (EC 2.7.7.27), encoded by WP_048598507.1.
- ADPglucose => ADP + Glycogen + H+ in the cytosol. Glycogen synthase (ADPGlc) (EC 2.4.1.21), no gene assigned.

Genes: WP_048598082.1, WP_048599838.1, WP_048597427.1, glpX, gap, WP_048599084.1, WP_048599837.1, WP_048598507.1, WP_038008229.1, WP_048597482.1, WP_048597698.1, WP_048598357.1, WP_048597464.1, WP_048597428.1, WP_048598639.1, WP_048599107.1, WP_048600138.1, fabF, pyk, WP_048598029.1, WP_048599839.1

Subsystem: Glycolysis / Gluconeogenesis